EMBL GEMs Pseudooceanicola flagellatus CGMCC 1 12644: Lipopolysaccharide Biosynthesis / Recycling
Organism: Pseudooceanicola flagellatus CGMCC 1 12644
11 reactions and 11 genes.
The model file names no subsystems; reactions are grouped by the subsystem or pathway that their identifiers have in BiGG, VMH, KEGG or MetaCyc, so a group may be only a fragment of its pathway.

1. 3-deoxy -D-manno-octulosonic -acid 8-phosphate synthase (KDOPS), EC 2.5.1.55
   D-Arabinose 5-phosphate + H2O + Phosphoenolpyruvate -> 3-Deoxy-D-manno-octulosonate 8-phosphate + Phosphate  (cytosol)
   Genes: WP_084350403.1

2. 3-deoxy-manno-octulosonate-8-phosphatase (KDOPP), EC 3.1.3.45
   H2O + 3-Deoxy-D-manno-octulosonate 8-phosphate -> 3-Deoxy-D-manno-2-octulosonate + Phosphate  (cytosol)

3. 3-deoxy-manno-octulosonate cytidylyltransferase (KDOCT2), EC 2.7.7.38
   CTP + 3-Deoxy-D-manno-2-octulosonate -> CMP-3-deoxy-D-manno-octulosonate + Diphosphate  (cytosol)
   Genes: WP_084350404.1

4. 3-deoxy-D-manno-octulosonic acid transferase (MOAT), EC 2.4.99.12
   CMP-3-deoxy-D-manno-octulosonate + 2,3,2'3'-Tetrakis(beta-hydroxymyristoyl)-D-glucosaminyl-1,6-beta-D-glucosamine 1,4'-bisphosphate -> CMP + H+ + KDO-lipid IV(A)  (cytosol)
   Genes: WP_084351121.1 or WP_084353370.1

5. 3-deoxy-D-manno-octulosonic acid transferase (MOAT2), EC 2.4.99.13
   CMP-3-deoxy-D-manno-octulosonate + KDO-lipid IV(A) -> CMP + H+ + KDO(2)-lipid IV(A)  (cytosol)
   Genes: WP_084351121.1 or WP_084353370.1

6. UDP-N-acetylglucosamine acyltransferase (UAGAAT), EC 2.3.1.129
   (R)-3-Hydroxytetradecanoyl-[acyl-carrier protein] + UDP-N-acetyl-D-glucosamine <-> Acyl carrier protein + UDP-3-O-(3-hydroxytetradecanoyl)-N-acetylglucosamine  (cytosol)
   Genes: WP_084350007.1 or (WP_084350007.1 and WP_084350289.1)

7. UDP-3-O-acetylglucosamine deacetylase (UHGADA), EC 3.5.1.108
   H2O + UDP-3-O-(3-hydroxytetradecanoyl)-N-acetylglucosamine -> Acetate + UDP-3-O-(3-hydroxytetradecanoyl)-D-glucosamine  (cytosol)
   Genes: WP_084353380.1

8. UDP-3-O-(3-hydroxymyristoyl)glucosamine acyltransferase (U23GAAT), EC 2.3.1.191
   (R)-3-Hydroxytetradecanoyl-[acyl-carrier protein] + UDP-3-O-(3-hydroxytetradecanoyl)-D-glucosamine -> Acyl carrier protein + H+ + UDP-2,3-bis(3-hydroxytetradecanoyl)glucosamine  (cytosol)
   Genes: WP_084350585.1 or WP_084354401.1

9. Lipid A disaccaride synthase (LPADSS), EC 2.4.1.182
   2,3-Bis(3-hydroxytetradecanoyl)-beta-D-glucosaminyl 1-phosphate + UDP-2,3-bis(3-hydroxytetradecanoyl)glucosamine -> H+ + Lipid A Disaccharide + UDP  (cytosol)
   Genes: WP_084350300.1

10. Tetraacyldisaccharide 4'kinase (TDSK), EC 2.7.1.130
   ATP + Lipid A Disaccharide -> ADP + H+ + 2,3,2'3'-Tetrakis(beta-hydroxymyristoyl)-D-glucosaminyl-1,6-beta-D-glucosamine 1,4'-bisphosphate  (cytosol)
   Genes: WP_084350481.1

11. UDP-sugar hydrolase (USHD), EC 3.6.1.54
   H2O + UDP-2,3-bis(3-hydroxytetradecanoyl)glucosamine -> 2 H+ + 2,3-Bis(3-hydroxytetradecanoyl)-beta-D-glucosaminyl 1-phosphate + UMP  (cytosol)

Genes: WP_084350404.1, WP_084350403.1, WP_084350300.1, WP_084351121.1, WP_084353370.1, WP_084350481.1, WP_084350585.1, WP_084354401.1, WP_084350007.1, WP_084350289.1, WP_084353380.1